MapMan bin: Cellular respiration > tricarboxylic acid cycle > succinate dehydrogenase complex
Species: Medicago truncatula
Database: MapMan bin assignment (PLAZA 5.0)
Identifier: 2.3.6
Parent bin: Cellular respiration > tricarboxylic acid cycle
Child terms with annotated genes: Cellular respiration > tricarboxylic acid cycle > succinate dehydrogenase complex > components (9); Cellular respiration > tricarboxylic acid cycle > succinate dehydrogenase complex > assembly (3)

Cellular respiration > tricarboxylic acid cycle > succinate dehydrogenase complex > components (9):
- Medtr4g048070
- Medtr1g019810
- Medtr5g020050
- Medtr4g084320
- Medtr3g078610
- Medtr3g113880
- Medtr1g492610
- Medtr0018s0260
- Medtr3g078310

Cellular respiration > tricarboxylic acid cycle > succinate dehydrogenase complex > assembly (3):
Medtr3g098480, Medtr3g109290, Medtr8g096070
